PlantSEED subsystem: Niacin, NAD and NADP biosynthesis

Organism: Carica papaya. PlantSEED functional roles with their genes and reactions; genes were assigned by protein similarity to curated Arabidopsis enzymes.

NADH pyrophosphatase (EC 3.6.1.22)
  genes: evm.model.supercontig_12.144, evm.model.supercontig_648.3
  H2O + NAD => AMP + 2 H+ + Nicotinamide ribonucleotide
NUDIX hydrolase, NAD diphosphatase (EC 3.6.1.22)
  genes: evm.model.supercontig_27.231, evm.model.supercontig_136.34
  H2O + NAD => AMP + 2 H+ + Nicotinamide ribonucleotide
Nicotinamide-nucleotide adenylyltransferase (EC 2.7.7.1), eukaryotic PNAT family
  genes: evm.model.supercontig_26.30
  ATP + H+ + Nicotinamide ribonucleotide <=> NAD + PPi
  ATP + H+ + Nicotinate ribonucleotide <=> PPi + Deamido-NAD
NAD kinase (EC 2.7.1.23)
  genes: evm.model.supercontig_64.149, evm.model.supercontig_84.35
  ATP + NAD <=> NADP + ADP + H+
NADH kinase (EC 2.7.1.86)
  genes: evm.model.supercontig_84.35, evm.model.supercontig_77.63
  ATP + NADH <=> NADPH + ADP + H+
Pyridoxamine 5'-phosphate oxidase (EC 1.4.3.5)
  genes: evm.model.supercontig_36.204
  O2 + Pyridoxine phosphate => Pyridoxal phosphate + H2O2
  H2O + O2 + Pyridoxamine phosphate => NH3 + Pyridoxal phosphate + H2O2
L-aspartate oxidase (EC 1.4.3.16)
  genes: evm.model.supercontig_39.79
  O2 + L-Aspartate => H2O2 + Iminoaspartate
Quinolinate synthetase (EC 2.5.1.72)
  genes: evm.model.supercontig_159.10
  Glycerone-phosphate + Iminoaspartate => 2 H2O + Phosphate + H+ + Quinolinate
Quinolinate phosphoribosyltransferase [decarboxylating] (EC 2.4.2.19)
  genes: evm.model.supercontig_65.129
  CO2 + PPi + Nicotinate ribonucleotide <=> 2 H+ + PRPP + Quinolinate
Nicotinate phosphoribosyltransferase (EC 2.4.2.11)
  genes: evm.model.supercontig_55.133
  H+ + Niacin + D-ribulose-1-P <=> Phosphate + Nicotinate D-ribonucleoside
  PPi + Nicotinate ribonucleotide <=> H+ + PRPP + Niacin
5'-nucleotidase (EC 3.1.3.5)
  genes: evm.model.supercontig_33.128, evm.model.supercontig_33.129, evm.model.supercontig_4127.1, evm.model.supercontig_58.115, evm.model.supercontig_25.67
  H2O + Nicotinamide ribonucleotide <=> Phosphate + N-Ribosylnicotinamide
  H2O + CMP => Phosphate + Cytidine
  H2O + UMP => Phosphate + Uridine
NADH dehydrogenase [ubiquinone] (EC 1.6.5.3) mitochondrial-encoded chain 3, ND3
  genes: evm.model.supercontig_87.115
  NADH [inside] + 5 H+ [inside] + Ubiquinone-8 [inside] => NAD [inside] + 4 H+ [outside] + Ubiquinol-8 [inside]
NADH dehydrogenase [ubiquinone] (EC 1.6.5.3) mitochondrial-encoded chain 5, ND5
  genes: evm.model.supercontig_900.3
  NADH [inside] + 5 H+ [inside] + Ubiquinone-8 [inside] => NAD [inside] + 4 H+ [outside] + Ubiquinol-8 [inside]
NADH dehydrogenase [ubiquinone] 1 alpha subcomplex subunit 1
  genes: evm.model.supercontig_0.70
  NADH [inside] + 5 H+ [inside] + Ubiquinone-8 [inside] => NAD [inside] + 4 H+ [outside] + Ubiquinol-8 [inside]
NADH dehydrogenase [ubiquinone] 1 alpha subcomplex subunit 12
  genes: evm.model.supercontig_39.69
  NADH [inside] + 5 H+ [inside] + Ubiquinone-8 [inside] => NAD [inside] + 4 H+ [outside] + Ubiquinol-8 [inside]
NADH dehydrogenase [ubiquinone] 1 alpha subcomplex subunit 13
  genes: evm.model.supercontig_59.66
  NADH [inside] + 5 H+ [inside] + Ubiquinone-8 [inside] => NAD [inside] + 4 H+ [outside] + Ubiquinol-8 [inside]
NADH dehydrogenase [ubiquinone] 1 alpha subcomplex subunit 6
  genes: evm.model.supercontig_169.49
  NADH [inside] + 5 H+ [inside] + Ubiquinone-8 [inside] => NAD [inside] + 4 H+ [outside] + Ubiquinol-8 [inside]
NADH dehydrogenase [ubiquinone] 1 alpha subcomplex subunit 8
  genes: evm.model.supercontig_16.88
  NADH [inside] + 5 H+ [inside] + Ubiquinone-8 [inside] => NAD [inside] + 4 H+ [outside] + Ubiquinol-8 [inside]
NADH dehydrogenase [ubiquinone] 1 alpha subcomplex subunit 9
  genes: evm.model.supercontig_87.39
  NADH [inside] + 5 H+ [inside] + Ubiquinone-8 [inside] => NAD [inside] + 4 H+ [outside] + Ubiquinol-8 [inside]
NADH dehydrogenase [ubiquinone] 1 beta subcomplex subunit 10
  genes: evm.model.supercontig_3.515
  NADH [inside] + 5 H+ [inside] + Ubiquinone-8 [inside] => NAD [inside] + 4 H+ [outside] + Ubiquinol-8 [inside]
NADH dehydrogenase [ubiquinone] 1 beta subcomplex subunit 2
  genes: evm.model.supercontig_222.6
  NADH [inside] + 5 H+ [inside] + Ubiquinone-8 [inside] => NAD [inside] + 4 H+ [outside] + Ubiquinol-8 [inside]
NADH dehydrogenase [ubiquinone] 1 beta subcomplex subunit 3
  genes: evm.model.supercontig_34.126
  NADH [inside] + 5 H+ [inside] + Ubiquinone-8 [inside] => NAD [inside] + 4 H+ [outside] + Ubiquinol-8 [inside]
NADH dehydrogenase [ubiquinone] 1 beta subcomplex subunit 7
  genes: evm.model.supercontig_2.79
  NADH [inside] + 5 H+ [inside] + Ubiquinone-8 [inside] => NAD [inside] + 4 H+ [outside] + Ubiquinol-8 [inside]
NADH dehydrogenase [ubiquinone] 1 beta subcomplex subunit 8
  genes: evm.model.supercontig_276.5
  NADH [inside] + 5 H+ [inside] + Ubiquinone-8 [inside] => NAD [inside] + 4 H+ [outside] + Ubiquinol-8 [inside]
NADH dehydrogenase [ubiquinone] flavoprotein 1 (EC 1.6.5.3) (EC 1.6.99.3)
  genes: evm.model.supercontig_257.6
  NADH [inside] + 5 H+ [inside] + Ubiquinone-8 [inside] => NAD [inside] + 4 H+ [outside] + Ubiquinol-8 [inside]
NADH dehydrogenase [ubiquinone] flavoprotein 2 (EC 1.6.5.3) (EC 1.6.99.3)
  genes: evm.model.supercontig_52.96
  NADH [inside] + 5 H+ [inside] + Ubiquinone-8 [inside] => NAD [inside] + 4 H+ [outside] + Ubiquinol-8 [inside]
NADH dehydrogenase [ubiquinone] iron-sulfur protein 1 (EC 1.6.5.3) (EC 1.6.99.3)
  genes: evm.model.supercontig_116.77
  NADH [inside] + 5 H+ [inside] + Ubiquinone-8 [inside] => NAD [inside] + 4 H+ [outside] + Ubiquinol-8 [inside]
NADH dehydrogenase [ubiquinone] iron-sulfur protein 2 (EC 1.6.5.3) (EC 1.6.99.3)
  genes: evm.model.supercontig_263.13, evm.model.supercontig_263.10, evm.model.supercontig_263.14, evm.model.supercontig_263.15, evm.model.supercontig_200.35
  NADH [inside] + 5 H+ [inside] + Ubiquinone-8 [inside] => NAD [inside] + 4 H+ [outside] + Ubiquinol-8 [inside]
NADH dehydrogenase [ubiquinone] iron-sulfur protein 3 (EC 1.6.5.3) (EC 1.6.99.3)
  genes: evm.model.supercontig_38.8
  NADH [inside] + 5 H+ [inside] + Ubiquinone-8 [inside] => NAD [inside] + 4 H+ [outside] + Ubiquinol-8 [inside]
NADH dehydrogenase [ubiquinone] iron-sulfur protein 4
  genes: evm.model.supercontig_142.36, evm.model.supercontig_6.9
  NADH [inside] + 5 H+ [inside] + Ubiquinone-8 [inside] => NAD [inside] + 4 H+ [outside] + Ubiquinol-8 [inside]
NADH dehydrogenase [ubiquinone] iron-sulfur protein 5
  genes: evm.model.supercontig_19.280
  NADH [inside] + 5 H+ [inside] + Ubiquinone-8 [inside] => NAD [inside] + 4 H+ [outside] + Ubiquinol-8 [inside]
NADH dehydrogenase [ubiquinone] iron-sulfur protein 7 (EC 1.6.5.3) (EC 1.6.99.3)
  genes: evm.model.supercontig_7.200
  NADH [inside] + 5 H+ [inside] + Ubiquinone-8 [inside] => NAD [inside] + 4 H+ [outside] + Ubiquinol-8 [inside]
NADH dehydrogenase [ubiquinone] iron-sulfur protein 8 (EC 1.6.5.3) (EC 1.6.99.3)
  genes: evm.model.supercontig_62.151, evm.model.supercontig_13.47
  NADH [inside] + 5 H+ [inside] + Ubiquinone-8 [inside] => NAD [inside] + 4 H+ [outside] + Ubiquinol-8 [inside]
NAD synthetase (EC 6.3.1.5)
  genes: evm.model.supercontig_15.11
  ATP + NH3 + Deamido-NAD <=> NAD + PPi + AMP + H+
Nicotinamidase (EC 3.5.1.19) of PncA family, nonfunctional
  genes: evm.model.supercontig_1241.2
  H2O + Nicotinamide <=> NH3 + Niacin
Nicotinamidase (EC 3.5.1.19), plant/cyanobacterial family
  genes: evm.model.supercontig_92.93, evm.model.supercontig_55.21
  H2O + Nicotinamide <=> NH3 + Niacin
Nicotinate-nucleotide adenylyltransferase (EC 2.7.7.18), eukaryotic PNAT family
  genes: evm.model.supercontig_26.30
  ATP + H+ + Nicotinate ribonucleotide <=> PPi + Deamido-NAD

Class: Cofactors

MetaCyc pathways covered: NAD/NADH phosphorylation and dephosphorylation; pyridine nucleotide cycling (plants); NAD de novo biosynthesis I (from aspartate)